Bordetella pertussis B203

Carbohydrate-active enzymes of this genome, by CAZy family (locus or protein name [GenBank protein]).
Taxonomy ID: 520
Lineage: cellular organisms; Bacteria; Pseudomonadati; Pseudomonadota; Betaproteobacteria; Burkholderiales; Alcaligenaceae; Bordetella
Glycoside Hydrolases (GH) in 21 proteins; GlycosylTransferases (GT) in 31 proteins; Carbohydrate Esterases (CE) in 2 proteins; Carbohydrate-Binding Modules (CBM) in 7 proteins

GH3
  ADU61_11810 [ANT89990.1]
GH13
  ADU61_12665 [ANT90136.1]
  ADU61_12660 (fragment) [ANT90135.1]
  ADU61_12700 [ANT91508.1]
  ADU61_12670 [ANT91507.1]
GH23
  ADU61_04975 [ANT88822.1]
  ADU61_15225 [ANT91542.1]
GH23+CBM50+CBM50
  ADU61_16000 [ANT90702.1]
GH24
  ADU61_02415 [ANT88383.1]
GH31
  ADU61_13875 [ANT90339.1]
GH73
  ADU61_06250 (FlgJ) [ANT89038.1]
GH102
  ADU61_16270 [ANT90747.1]
GH103
  ADU61_09610 [ANT89603.1]
  ADU61_04495 [ANT88746.1]
GHnc
  ADU61_07880 [ANT89317.1]
  ADU61_02175 [ANT88344.1]
  ADU61_08540 [ANT89425.1]
GT2
  ADU61_09000 (fragment) [ANT91462.1]
  ADU61_17130 [ANT90890.1]
  ADU61_16115 [ANT90719.1]
  ADU61_07460 [ANT89251.1]
  ADU61_11500 [ANT89939.1]
GT4
  ADU61_15650 [ANT90644.1]
  ADU61_11520 [ANT89943.1]
  ADU61_11505 [ANT89940.1]
  ADU61_15275 [ANT90578.1]
  ADU61_15665 [ANT90647.1]
  ADU61_18935 [ANT91204.1]
  ADU61_15645 [ANT90643.1]
  ADU61_01000 [ANT88139.1]
  ADU61_11490 [ANT89937.1]
  ADU61_15655 [ANT90645.1]
  ADU61_09020 (TviE) [ANT89505.1]
  ADU61_00820 [ANT88108.1]
  ADU61_00985 [ANT88136.1]
GT9
  ADU61_11535 [ANT89946.1]
  ADU61_01025 [ANT91350.1]
GT19
  ADU61_06515 [ANT89083.1]
GT28
  ADU61_15025 [ANT90538.1]
GT30
  ADU61_01030 [ANT88144.1]
GT51
  ADU61_13575 [ANT91524.1]
  ADU61_17600 [ANT90974.1]
  ADU61_19025 [ANT91218.1]
GT104
  ADU61_07860 [ANT89313.1]
GT107+GT107
  ADU61_09045 [ANT89510.1]
GT119
  ADU61_15030 [ANT90539.1]
  ADU61_17340 [ANT90926.1]
GT121
  ADU61_10695 [ANT89795.1]
CE4+GH153
  ADU61_07465 [ANT89252.1]
CE11
  ADU61_14995 [ANT90532.1]
CBM48+GH13
  ADU61_12685 [ANT90139.1]
  ADU61_12680 [ANT90138.1]
  ADU61_12675 [ANT90137.1]
CBM50
  ADU61_09490 [ANT89582.1]
  ADU61_18845 [ANT91188.1]
  ADU61_14490 [ANT90445.1]